Pathway: Glutathione metabolism - Paraburkholderia acidisoli
KEGG pathway pacs00480
Organism: Paraburkholderia acidisoli (Prokaryotes > Bacteria > Betaproteobacteria > Paraburkholderia)
Genes are placed on KEGG's reference pathway by orthology. The organism may not use every step.
Class: Metabolism > Metabolism of other amino acids

Glutathione biosynthesis, glutamate => glutathione (module M00118, complete in this genome)
(1) L-Glutamate => gamma-L-Glutamyl-L-cysteine. ATP + L-Glutamate + L-Cysteine <=> ADP + Orthophosphate + gamma-L-Glutamyl-L-cysteine (R00894, EC 6.3.2.2). Catalysed by glutamate---cysteine ligase: gshA (FAZ98_01150), FAZ98_14230; glutamate---cysteine ligase / carboxylate-amine ligase: FAZ98_14110.
(2) gamma-L-Glutamyl-L-cysteine => Glutathione. ATP + gamma-L-Glutamyl-L-cysteine + Glycine <=> ADP + Orthophosphate + Glutathione (R00497, EC 6.3.2.3). Catalysed by glutathione synthase: gshB (FAZ98_01155).

Further reactions
5-Oxoproline => L-Glutamate. ATP + 5-Oxoproline + 2 H2O <=> ADP + Orthophosphate + L-Glutamate (R00251, EC 3.5.2.9). Catalysed by 5-oxoprolinase (ATP-hydrolysing) subunit A: pxpA (FAZ98_13310); 5-oxoprolinase (ATP-hydrolysing) subunit B: pxpB (FAZ98_13300); 5-oxoprolinase (ATP-hydrolysing) subunit C: FAZ98_13305.
Glutathione => Glutathione disulfide. Hydrogen peroxide + 2 Glutathione <=> Glutathione disulfide + 2 H2O (R00274, EC 1.11.1.9). Catalysed by glutathione peroxidase: FAZ98_06100.
Glutathione => Cys-Gly + L-Glutamate. Glutathione + H2O <=> Cys-Gly + L-Glutamate (R00494, EC 3.4.19.13). Catalysed by gamma-glutamyltranspeptidase / glutathione hydrolase: FAZ98_14355, ggt (FAZ98_22065), FAZ98_30270.
Cys-Gly => Glycine + L-Cysteine. Cys-Gly + H2O <=> L-Cysteine + Glycine (R00899, EC 3.4.11.1, 3.4.11.2). Catalysed by leucyl aminopeptidase: FAZ98_03390; aminopeptidase N: pepN (FAZ98_09970).
Glutathione + L-Amino acid => (5-L-Glutamyl)-L-amino acid + Cys-Gly. Glutathione + L-Amino acid <=> Cys-Gly + (5-L-Glutamyl)-L-amino acid (R01262, EC 2.3.2.2). Catalysed by gamma-glutamyltranspeptidase / glutathione hydrolase: FAZ98_14355, ggt, FAZ98_30270.
RX + Glutathione => R-S-Glutathione. RX + Glutathione <=> Halide + R-S-Glutathione (R03522, EC 2.5.1.18). Catalysed by glutathione S-transferase: FAZ98_04540, FAZ98_06600, FAZ98_13275, FAZ98_19930, FAZ98_20725, FAZ98_21055, FAZ98_23955, FAZ98_24570, FAZ98_25570, FAZ98_26040.
R-S-Glutathione => R-S-Cysteinylglycine + L-Glutamate. R-S-Glutathione + H2O <=> R-S-Cysteinylglycine + L-Glutamate (R03916, EC 2.3.2.2). Catalysed by gamma-glutamyltranspeptidase / glutathione hydrolase: FAZ98_14355, ggt, FAZ98_30270.
R-S-Cysteinylglycine => S-Substituted L-cysteine + Glycine. R-S-Cysteinylglycine + H2O <=> S-Substituted L-cysteine + Glycine (R04951, EC 3.4.11.1, 3.4.11.2). Catalysed by leucyl aminopeptidase: FAZ98_03390; aminopeptidase N: pepN.
Glutathione <=> Cys-Gly + 5-Oxoproline (R11861, EC 4.3.2.7). Catalysed by glutathione-specific gamma-glutamylcyclotransferase: FAZ98_11460.
Glutathione => Glutathione disulfide. 2 Glutathione + ROOH <=> Glutathione disulfide + H2O + ROH (R12578, EC 1.11.1.27). Catalysed by glutaredoxin/glutathione-dependent peroxiredoxin: FAZ98_12090.
NADP+ => NADPH. Isocitrate + NADP+ <=> 2-Oxoglutarate + CO2 + NADPH + H+ (R00267, EC 1.1.1.42). Catalysed by isocitrate dehydrogenase: FAZ98_10700, FAZ98_29595.
NADP+ => NADPH. 6-Phospho-D-gluconate + NADP+ <=> D-Ribulose 5-phosphate + CO2 + NADPH + H+ (R01528, EC 1.1.1.44). Catalysed by 6-phosphogluconate dehydrogenase: gnd (FAZ98_15345), gndA (FAZ98_19475).
NADP+ => NADPH. beta-D-Glucose 6-phosphate + NADP+ <=> D-Glucono-1,5-lactone 6-phosphate + NADPH + H+ (R02736, EC 1.1.1.363, 1.1.1.49). Catalysed by glucose-6-phosphate 1-dehydrogenase: zwf (FAZ98_10245), zwf (FAZ98_16785), FAZ98_21560.
Putrescine => Spermidine. S-Adenosylmethioninamine + Putrescine <=> 5'-Methylthioadenosine + Spermidine (R01920, EC 2.5.1.16). Catalysed by spermidine synthase: speE (FAZ98_01800).
Cadaverine => Aminopropylcadaverine. S-Adenosylmethioninamine + Cadaverine <=> 5'-Methylthioadenosine + Aminopropylcadaverine (R08359, EC 2.5.1.16). Catalysed by spermidine synthase: speE.

Modules complete in this genome
Glutathione biosynthesis, glutamate => glutathione (M00118)
